PpGpp biosynthesis in Heliophilum fasciatum

Class: Purine metabolism. Proteins placed by automatic annotation (unreviewed entries).

Sub-pathway: ppGpp from GTP
Step 1 of 2: GTP diphosphokinase (EC 2.7.6.5). Genes: EDD73_11021 (A0A4R2RKA6)
  GTP + ATP = guanosine 3'-diphosphate 5'-triphosphate + AMP [RHEA:22088]

Not placed at a step:
Other members. Genes: EDD73_10136 (A0A4R2SCJ1)
